1D-myo-inositol hexakisphosphate biosynthesis III (Spirodela polyrrhiza)

Organism: Solanum lycopersicum
Source: TomatoCyc table of 20230103 (computationally predicted pathway/genome database)

Reaction steps:
1. D-glucopyranose 6-phosphate => 1D-myo-inositol 3-monophosphate (EC 5.5.1.4; MYO-INOSITOL-1-PHOSPHATE-SYNTHASE-RXN)
   enzyme: inositol-3-phosphate synthase, encoded by Solyc04g050820.3, Solyc04g050860.4, Solyc04g054740.3, Solyc05g051850.3
2. myo-inositol + ATP => H+ + 1D-myo-inositol 3-monophosphate + ADP (EC 2.7.1.64; MYO-INOSITOL-1-KINASE-RXN)
   enzyme: myo-inositol 3-kinase, encoded by Solyc06g076950.3
3. 1D-myo-inositol 3-monophosphate + ATP => H+ + D-myo-inositol (3,4)-bisphosphate + ADP (RXN-7202)
   no enzyme is linked to this step in the database
   follows step 1
4. D-myo-inositol (3,4)-bisphosphate + ATP => H+ + D-myo-inositol (3,4,6)-trisphosphate + ADP (RXN-7203)
   no enzyme is linked to this step in the database
5. D-myo-inositol (3,4,6)-trisphosphate + ATP => H+ + D-myo-inositol (3,4,5,6)-tetrakisphosphate + ADP (RXN-7204)
   no enzyme is linked to this step in the database
6. D-myo-inositol (3,4,5,6)-tetrakisphosphate + ATP => H+ + D-myo-inositol 1,3,4,5,6-pentakisphosphate + ADP (EC 2.7.1.134; 2.7.1.134-RXN)
   enzyme: inositol-tetrakisphosphate 1-kinase, encoded by Solyc03g097150.3, Solyc04g077120.4, Solyc08g005130.1, Solyc12g088200.3
7. ATP + D-myo-inositol 1,3,4,5,6-pentakisphosphate => ADP + phytate + H+ (EC 2.7.1.158; RXN-7163)
   enzyme: inositol-1,3,4,5,6-pentakisphosphate 2-kinase, encoded by Solyc03g097410.1, Solyc04g080670.3, Solyc06g072740.1, Solyc08g005130.1, Solyc08g076690.3

Genes (13): Solyc04g050820, Solyc04g050860, IPS, Solyc05g051850, Solyc06g076950, Solyc03g097150, Solyc04g077120, Solyc08g005130, Solyc12g088200, Solyc03g097410, Solyc04g080670, Solyc06g072740, Solyc08g076690

Identifier: PWY-4661
Synonyms: lipid-independent phytic acid biosynthesis; lipid-independent InsP6 biosynthesis; lipid-independent phytate biosynthesis; hexakisphosphate biosynthesis (lipid-independent); phytate biosynthesis
Pathway class: Phytate Biosynthesis
Linked pathways: myo-inositol -> myo-inositol biosynthesis
Evidence in the reference record: computational

Summary (from the reference record of this pathway):
General Information: Phytate (phytic acid) is the most abundant myo-inositol phosphate (hexakisphosphate) in plant cells. Phytate serves as a storage form of myo-inositol, phosphate and mineral nutrients for utilization during seed germination and seedling growth. It is deposited within single-membrane storage organelles referred to as protein bodies and is usually present as mixed complexes with minerals (K+, Mg2+, Ca2+, Fe2+, Zn2+) known as phytin [PMID 11590064, 8744268]. Up to 80% of the total seed phosphorus is stored in phytin [PMID 15700415]. Although phytate is found in large quantities in seeds, it is also present in other plant tissues and organs such as pollen, roots, tuber and turions (for review see [PMID 14568069]). The potential of phytate to form very stable complexes with mineral and proteins confers upon this molecule its notorious antinutritional properties. Humans and monogastric animals lack the hydrolytic phytases in their digestive tract. Therefore, the high concentrations of phytate in food grains and its ability to chelate mineral cations compromise mineral absorption. Undigested phytate in animal waste also contributes to eutrophication and environmental phosphorus pollution [PMID 11590064, 11906835]. Currently, little is known of the biosynthesis of phytate. There appears to be several routes of synthesis: a lipid-dependent route which uses Ins(1,4,5)P3 produced from phosphatidylinositol 4,5-biphosphate hydrolysis by phospholipase C, and a lipid-independent route relying on the phosphorylation of myo-inositol or Ins(3)P. This Pathway in Plants: To date the biosynthesis of phytate following this pathway has only been fully reported in the aquatic monocotyledonous plant Spirodela polyrhiza [PMID 8660287] and differs from that reported in the slime mould Dictyostelium discoideum (which goes via Ins(3,4,5)P3 instead of Ins(3,4,6)P3 in this pathway). The sequence of conversions from Ins(3)P1 to phytate has been evidenced by feeding radiolabeled inositol phosphates to Spirodela polyrhiza. No enzymes are available for this organism. Several enzymes have been characterized in maize where this pathway is likely to occur [PMID 15237968, 12586875, 15918884]. Ins(3)P1 can be obtained from two different routes: the conversion of glucose-6-phosphate or myo-inositol. The first reaction is performed by an Ins(3)P1 synthase (MIPS) [PMID 15237968]. The second reaction is catalyzed by a myo-inositol kinase [PMID 15918884]. The enzymes allowing the conversion of Ins(3)P1 to phytate in this pathway have not been characterized in great detail as yet. However a myo-inositol polyphosphate kinase has been detected in maize which phosphorylates Ins(3,4,5,6)P4. Unfortunately, the exact nature of the kinase activity of this enzyme is not yet know as the reaction product have not been characterized [PMID 12586875].
